Receptor: FPR2
Organism: Canis lupus familiaris

Ligands in cell-cell communication lists:
1. ANXA1: listed by ConnectomeDB2025; inferred from the human pair; PMID 12368905, 12560218, 16278303
2. APP (Amyloid-beta precursor protein (Fragment)): listed by ConnectomeDB2025; inferred from the human pair; PMID 11160457, 11316806
3. CAMP: listed by ConnectomeDB2025; inferred from the human pair; PMID 11015447
4. FAM3D: listed by ConnectomeDB2025; inferred from the human pair; PMID 29853563
5. PLAUR: listed by ConnectomeDB2025; inferred from the human pair; PMID 15494526
6. SAA1 (Serum amyloid A protein): listed by ConnectomeDB2025; inferred from the human pair; PMID 9892621
7. TAFA5: listed by ConnectomeDB2025; inferred from the human pair; PMID 29138422